One subsystem of Gut microbiome atlas model msp_1437, a genome-scale metabolic model of unclassified Lachnoclostridium (metagenomic species pangenome msp_1437): 31 reactions.
The model file names no subsystems; reactions are grouped by the subsystem or pathway that their identifiers have in BiGG, VMH, KEGG or MetaCyc, so a group may be only a fragment of its pathway.

- ATP + Acetyl-CoA + H2CO3 ⇌ ADP + Phosphate + H+ + Malonyl-CoA in the cytosol. Acetyl-CoA:carbon-dioxide ligase (ADP-forming) (EC 6.4.1.2), no gene assigned.
- Malonyl-CoA + ACP ⇌ CoA + Malonyl-acyl-carrierprotein- in the cytosol. malonyl-ACP:[acyl-carrier-protein] transferase (EC 2.3.1.0, 2.3.1.39, 2.3.1.85, 2.3.1.86), no gene assigned.
- H+ + Octanoyl-ACP + Malonyl-acyl-carrierprotein- → CO2 + 3-oxodecanoyl-acp + ACP in the cytosol. Octanoyl-[acyl-carrier protein]:malonyl-[acyl-carrier-protein] (EC 2.3.1.41, 2.3.1.85, 2.3.1.86, 2.3.1.179, 2.3.1.180), no gene assigned.
- NADPH + H+ + 3-oxodecanoyl-acp → NADP + (R)-3-Hydroxydecanoyl-[acyl-carrier protein] in the cytosol. (3R)-3-Hydroxydecanoyl-[acyl-carrier-protein]:NADP+ oxidoreductase (EC 1.1.1.100, 2.3.1.85, 2.3.1.86), no gene assigned.
- H+ + Myristoyl-ACP + Malonyl-acyl-carrierprotein- → CO2 + 3-oxohexadecanoyl-acp + ACP in the cytosol. Tetradecanoyl-[acyl-carrier protein]:malonyl-[acyl-carrier-protein] (EC 2.3.1.41, 2.3.1.85, 2.3.1.86, 2.3.1.179, 2.3.1.180), no gene assigned.
- NADPH + H+ + 3-oxohexadecanoyl-acp → NADP + R-3-hydroxypalmitoyl-acyl-carrierprotein- in the cytosol. (3R)-3-Hydroxypalmitoyl-[acyl-carrier-protein]:NADP+ oxidoreductase (EC 1.1.1.100, 2.3.1.85, 2.3.1.86), no gene assigned.
- H+ + Dodecanoyl-ACP + Malonyl-acyl-carrierprotein- → CO2 + 3-oxotetradecanoyl-acp + ACP in the cytosol. dodecanoyl-[acyl-carrier-protein]:malonyl-[acyl-carrier-protein] (EC 2.3.1.41, 2.3.1.85, 2.3.1.86, 2.3.1.179, 2.3.1.180), no gene assigned.
- NADPH + H+ + 3-oxotetradecanoyl-acp → NADP + HMA in the cytosol. (3R)-3-Hydroxytetradecanoyl-[acyl-carrier-protein]:NADP+ (EC 1.1.1.100, 2.3.1.85, 2.3.1.86), no gene assigned.
- H+ + Butyryl-ACP + Malonyl-acyl-carrierprotein- → CO2 + 3-Oxohexanoyl-[acp] + ACP in the cytosol. butyryl-[acyl-carrier protein]:malonyl-[acyl-carrier-protein] (EC 2.3.1.41, 2.3.1.85, 2.3.1.86, 2.3.1.179, 2.3.1.180), no gene assigned.
- NADPH + H+ + 3-Oxohexanoyl-[acp] → NADP + D-3-Hydroxyhexanoyl-[acp] in the cytosol. (3R)-3-Hydroxyhexanoyl-[acyl-carrier-protein]:NADP+ oxidoreductase (EC 1.1.1.100, 2.3.1.85, 2.3.1.86), no gene assigned.
- H+ + Malonyl-acyl-carrierprotein- + Acetyl-ACP → CO2 + Acetoacetyl-ACP + ACP in the cytosol. Acyl-[acyl-carrier-protein]:malonyl-[acyl-carrier-protein] (EC 2.3.1.41, 2.3.1.85, 2.3.1.86, 2.3.1.179, 2.3.1.180), no gene assigned.
- NADP + (R)-3-Hydroxybutanoyl-[acyl-carrier protein] ⇌ NADPH + H+ + Acetoacetyl-ACP in the cytosol. (3R)-3-Hydroxybutanoyl-[acyl-carrier protein]:NADP+ oxidoreductase (EC 1.1.1.100, 2.3.1.85, 2.3.1.86), no gene assigned.
- H+ + Decanoyl-ACP + Malonyl-acyl-carrierprotein- → CO2 + 3-oxododecanoyl-acp + ACP in the cytosol. Decanoyl-[acyl-carrier protein]:malonyl-[acyl-carrier-protein] (EC 2.3.1.41, 2.3.1.85, 2.3.1.86, 2.3.1.179, 2.3.1.180), no gene assigned.
- NADPH + H+ + 3-oxododecanoyl-acp → NADP + D-3-Hydroxydodecanoyl-[acp] in the cytosol. (3R)-3-Hydroxydodecanoyl-[acyl-carrier-protein]:NADP+ oxidoreductase (EC 1.1.1.100, 2.3.1.85, 2.3.1.86), no gene assigned.
- H+ + Hexanoyl-ACP + Malonyl-acyl-carrierprotein- → CO2 + 3-oxooctanoyl-acp + ACP in the cytosol. hexanoyl-[acyl-carrier protein]:malonyl-[acyl-carrier-protein] (EC 2.3.1.41, 2.3.1.85, 2.3.1.86, 2.3.1.179, 2.3.1.180), no gene assigned.
- NADPH + H+ + 3-oxooctanoyl-acp → NADP + (R)-3-Hydroxyoctanoyl-[acyl-carrier protein] in the cytosol. (3R)-3-Hydroxyoctanoyl-[acyl-carrier-protein]:NADP+ oxidoreductase (EC 1.1.1.100, 2.3.1.85, 2.3.1.86), no gene assigned.
- ATP + CoA + H+ + Palmitate → PPi + AMP + Palmitoyl-CoA in the cytosol. Palmitate:CoA ligase (AMP-forming) (EC 6.2.1.3), no gene assigned.
- NADH + H+ + But-2-enoyl-[acyl-carrier protein] → NAD + Butyryl-ACP in the cytosol. Butyryl-[acyl-carrier protein]:malonyl-CoA (EC 1.3.1.9, 2.3.1.86), no gene assigned.
- NADH + H+ + (2E)-Tetradecenoyl-[acp] → NAD + Myristoyl-ACP in the cytosol. Tetradecanoyl-[acyl-carrier protein]:malonyl-CoA (EC 1.3.1.9, 2.3.1.86), no gene assigned.
- NADH + H+ + (2E)-Dodecenoyl-[acp] → NAD + Dodecanoyl-ACP in the cytosol. Dodecanoyl-[acyl-carrier protein]:malonyl-CoA (EC 1.3.1.9, 2.3.1.86), no gene assigned.
- H2O + Dodecanoyl-ACP → H+ + ddca + ACP in the cytosol. Dodecanoyl-[acyl-carrier-protein] hydrolase (EC 3.1.2.21, 3.1.2.14), no gene assigned.
- NADH + H+ + (2E)-Octenoyl-[acp] → NAD + Octanoyl-ACP in the cytosol. Octanoyl-[acyl-carrier protein]:malonyl-CoA (EC 1.3.1.9, 2.3.1.86), no gene assigned.
- H2O + Octanoyl-ACP → H+ + octanoate + ACP in the cytosol. fatty-acyl-ACP hydrolase (EC 3.1.2.14, 3.1.2.-), no gene assigned.
- NADH + H+ + (2E)-Hexenoyl-[acp] → NAD + Hexanoyl-ACP in the cytosol. Hexanoyl-[acyl-carrier protein]:malonyl-CoA (EC 1.3.1.9, 2.3.1.86), no gene assigned.
- NADH + H+ + (2E)-Decenoyl-[acp] → NAD + Decanoyl-ACP in the cytosol. Decanoyl-[acyl-carrier protein]:malonyl-CoA (EC 1.3.1.9, 2.3.1.86), no gene assigned.
- H2O + Decanoyl-ACP → H+ + Decanoate + ACP in the cytosol. fatty-acyl-ACP hydrolase (EC 3.1.2.14, 3.1.2.-), no gene assigned.
- NADH + H+ + (2E)-Hexadecenoyl-[acp] → NAD + hexadecanoyl-acp in the cytosol. Hexadecanoyl-[acyl-carrier protein]:malonyl-CoA (EC 1.3.1.9, 2.3.1.86), no gene assigned.
- H2O + Octadecenoyl-ACP → H+ + Oleate + ACP in the cytosol. Oleoyl-[acyl-carrier-protein] hydrolase (EC 3.1.2.14), no gene assigned.
- NADPH + H+ + 3-Oxostearoyl-[acp] → NADP + 3-Hydroxystearoyl-[acp] in the cytosol. 3oxoacyl-acp reductase (c18:0) (EC 1.1.1.100), no gene assigned.
- NADH + H+ + (2E)-Octadecenoyl-[acp] → NAD + Stearoyl-[acyl-carrier protein] in the cytosol. rxn07579 (EC 1.3.1.-), no gene assigned.
- H2O + Octadecanoyl-ACP → H+ + ocdca + ACP in the cytosol. fatty-acyl-ACP hydrolase (EC 3.1.2.14), no gene assigned.

Subsystem: Fatty acid biosynthesis